Naphthalene degradation - Pseudomonas cannabina pv. alisalensis
KEGG pathway pcab00626
Organism: Pseudomonas cannabina pv. alisalensis (Prokaryotes > Bacteria > other Gammaproteobacteria > Pseudomonas)
Derived from the reference map by orthology, which does not show that the pathway is active here.
Class: Metabolism > Xenobiotics biodegradation and metabolism

Reactions:
* 1-Hydroxymethylnaphthalene => 1-Naphthaldehyde. 1-Hydroxymethylnaphthalene + NAD+ <=> 1-Naphthaldehyde + NADH + H+ (R06917, EC 1.1.1.1). Catalysed by S-(hydroxymethyl)glutathione dehydrogenase / alcohol dehydrogenase: JGS08_07745; alcohol dehydrogenase: yiaY (JGS08_20915).
* (2-Naphthyl)methanol => 2-Naphthaldehyde. (2-Naphthyl)methanol + NAD+ <=> 2-Naphthaldehyde + NADH + H+ (R06927, EC 1.1.1.1). Catalysed by S-(hydroxymethyl)glutathione dehydrogenase / alcohol dehydrogenase: JGS08_07745; alcohol dehydrogenase: yiaY.
